Complex: Predicted complex ARMC10-FBXL17-KLHL3
Organism: Homo sapiens
Complex Portal accession: CPX-24008

Components:
1. ARMC10 (Armadillo repeat-containing protein 10, UniProt Q8N2F6)
2. FBXL17 (F-box/LRR-repeat protein 17, UniProt Q9UF56)
3. KLHL3 (Kelch-like protein 3, UniProt Q9UH77)

hu.MAP: huMAP3_06240.1
Evidence: machine learning method evidence used in automatic assertion (ECO:0008004)